Organism: Oryza sativa Kitaake
Source: MapMan bin assignment (PLAZA 5.0)

Genes assigned to this bin (1):
- OsKitaake07g153200

MapMan bin: Protein homeostasis > ubiquitin-proteasome system > ubiquitin-fold protein conjugation > ubiquitin conjugation (ubiquitylation) > ubiquitin-ligase E3 activities > RING-domain E3 ligase activities > E3 ubiquitin ligase (FLY)
Identifier: 19.2.2.1.4.3.8
Parent bin: Protein homeostasis > ubiquitin-proteasome system > ubiquitin-fold protein conjugation > ubiquitin conjugation (ubiquitylation) > ubiquitin-ligase E3 activities > RING-domain E3 ligase activities
